Organism: Clostridium cellulosi, genome GCA_000953215.1 (Clostridia); 14 of 20 orthologous groups of one pathway present.

- PurF, Glutamine phosphoribosylpyrophosphate amidotransferase (COG0034; EC 2.4.2.14): CCDG5_0412 (CDZ23550.1, 473 aa)
- PurD, Phosphoribosylamine-glycine ligase (COG0151; EC 6.3.4.13): CCDG5_0418 (CDZ23556.1, 422 aa)
- PurN, Folate-dependent phosphoribosylglycinamide formyltransferase (COG0299; EC 2.1.2.2): CCDG5_0414 (CDZ23552.1, 207 aa)
- PurL1, Phosphoribosylformylglycinamidine (FGAM) synthase, synthetase domain (COG0046; EC 6.3.5.3): CCDG5_1395 (CDZ24509.1, 1238 aa)
- PurL2, Phosphoribosylformylglycinamidine (FGAM) synthase, glutamine amidotransferase domain (COG0047; EC 6.3.5.3): CCDG5_1395 (CDZ24509.1, 1238 aa)
- PurM, Phosphoribosylaminoimidazole (AIR) synthetase (COG0150; EC 6.3.3.1): CCDG5_0413 (CDZ23551.1, 343 aa)
- PurE, Phosphoribosylcarboxyaminoimidazole (NCAIR) mutase (COG0041; EC 5.4.99.18): CCDG5_0410 (CDZ23548.1, 165 aa)
- PurC, Phosphoribosylaminoimidazole-succinocarboxamide (SAICAR) synthase (COG0152; EC 6.3.2.6): CCDG5_0411 (CDZ23549.1, 236 aa)
- PurB, Adenylosuccinate lyase (COG0015; EC 4.3.2.2): CCDG5_0037 (CDZ23188.1, 476 aa)
- PurH, Phosphoribosylaminoimidazolecarboxamide formyltransferase (AICAR transformylase) (COG0138; EC 2.1.2.3): CCDG5_0416 (CDZ23554.1, 516 aa)
- PurA, Adenylosuccinate synthase (COG0104; EC 6.3.4.4): CCDG5_0892 (CDZ24016.1, 424 aa)
- GuaB, IMP dehydrogenase/GMP reductase (COG0516; EC 1.1.1.205): CCDG5_1923 (CDZ25015.1, 490 aa)
- GuaA1, GMP synthase, glutamine amidotransferase domain (COG0518; EC 6.3.5.2): CCDG5_1273 (CDZ24387.1, 510 aa)
- GuaA2, GMP synthase, PP-ATPase domain/subunit (COG0519; EC 6.3.5.2): CCDG5_1273 (CDZ24387.1, 510 aa)
Not found in this genome: PurT (COG0027), PurU (COG0788), PurS (COG1828), PurK (COG0026), PurP (COG1759), PurO (COG3363)

Pathway or system: Purine biosynthesis.
